xanthinuria  type I pathway
Mus musculus, Rat Genome Database Pathway Ontology annotations

Xanthinuria is a rare genetic disorder due to alterations in the purine metabolic pathway causing accumulation of xanthine and resulting in a range of symptoms. Of the two types of clinically related disorders, type I is caused by genetic defects in the xanthine dehydrogenase enzyme.

Identifier: PW:0001591
Synonyms: xanthinuria disease pathway, type I
Parent terms: is a xanthinuria pathway
Evidence codes: ISO sequence orthology

Genes annotated directly: ISO from SMPDB (37):
Ada, Adcy10, Adsl, Adss2, Ak1, Ampd1, Aprt, Atad1, Atic, Dguok, Entpd5, Entpd8, Gart, Gda, Gmpr, Gmps, Gucy1a2, Gucy1b1, Guk1, Hprt1, Impdh1, Itpa, Nme6, Nt5c2, Nudt2,
Nudt5, Paics, Pde10a, Pde4d, Pfas, Pnp2, Ppat, Prps1l1, Rrm1, Rrm2, Txn1, Xdh
